CTP biosynthesis via de novo pathway in Hymenobacter perfusus

Class: Pyrimidine metabolism. Proteins placed by automatic annotation (unreviewed entries).

Sub-pathway: CTP from UDP
Step 2 of 2: CTP synthase (glutamine hydrolyzing) (EC 6.3.4.2). Genes: pyrG (EI293_15625, A0A3R9MC63)
  UTP + L-glutamine + ATP + H2O = CTP + L-glutamate + ADP + phosphate + 2 H(+) [RHEA:26426]
  UTP + NH4(+) + ATP = CTP + ADP + phosphate + 2 H(+) [RHEA:16597]
  L-glutamine + H2O = L-glutamate + NH4(+) [RHEA:15889]
